Organism: Ananas comosus
Source: MapMan bin assignment (PLAZA 5.0)

Reduction-based strategy (4):
LOC109722774, Aco008012, Aco027462, LOC109707328

Iron (39):
Aco000272 Aco000295 Aco002246 Aco002333 Aco002864 Aco007079 Aco007552 Aco009603 Aco010214 Aco011111 Aco011988 Aco012492 Aco013365 Aco013395 Aco013981 Aco014454 Aco015882 Aco020093 Aco020891 Aco021969 Aco028872 Aco031822 LOC109703462 LOC109703470 LOC109708122
LOC109708558 LOC109712854 LOC109717029 LOC109717892 LOC109718193 LOC109718812 LOC109719221 LOC109719891 LOC109723636 LOC109725606 LOC109726448 LOC109726740 LOC109727163 LOC109728927

Copper (10):
Aco002112, Aco002333, Aco014943, Aco020979, Aco028872, Aco030324, LOC109708612, LOC109711178, LOC109715179, LOC109722971

MapMan bin: Nutrient uptake > metal homeostasis
Identifier: 25.4
Parent bin: Nutrient uptake
Child terms with annotated genes: Nutrient uptake > metal homeostasis > reduction-based strategy uptake (4); Nutrient uptake > metal homeostasis > iron (39); Nutrient uptake > metal homeostasis > copper (10)
